Tyrosine metabolism - Allobrachymonas wangyanguii
KEGG pathway bwn00350
Organism: Allobrachymonas wangyanguii (Prokaryotes > Bacteria > Betaproteobacteria > Allobrachymonas)
The steps and any description are KEGG's general ones. This genome's genes are matched to them by orthology.
Only part of this genome's gene assignments is listed here.
Class: Metabolism > Amino acid metabolism

Tyrosine degradation, tyrosine => homogentisate (module M00044, partly present)
1. L-Tyrosine <=> 3-(4-Hydroxyphenyl)pyruvate. L-Tyrosine + 2-Oxoglutarate <=> 3-(4-Hydroxyphenyl)pyruvate + L-Glutamate (R00734, EC 2.6.1.57, 2.6.1.9). Catalysed by histidinol-phosphate aminotransferase: hisC (ACI3EV_05780); aromatic-amino-acid transaminase: ACI3EV_07435.
2. 3-(4-Hydroxyphenyl)pyruvate => Homogentisate. Reaction R02521.
3. Homogentisate => 4-Maleylacetoacetate. Reaction R02519.
4. 4-Maleylacetoacetate <=> 4-Fumarylacetoacetate (R03181, EC 5.2.1.2). Catalysed by maleylacetoacetate isomerase: maiA (ACI3EV_09145).
5. 4-Fumarylacetoacetate => Acetoacetate + Fumarate. Acetoacetate + Fumarate <=> 4-Fumarylacetoacetate + H2O (R01364, EC 3.7.1.2). Catalysed by fumarylacetoacetase: fahA (ACI3EV_02720).
